One subsystem of Path2Models BMID000000140798, a genome-scale metabolic model of Rickettsia rickettsii (strain Sheila Smith): 5 reactions and 3 genes.
The model assigns no subsystems; reactions are grouped by the KEGG pathway of their KEGG reaction, so a group may be only a fragment of its pathway. Arrows are two-way because the pipeline did not curate directions.

reaction | equation | compartment | EC | gene rule | PMID
D-mannose 6-phosphate 1,6-phosphomutase | alpha-D-mannose 1-phosphate(2-) ⇌ D-mannopyranose 6-phosphate(2-) | intracellular | 5.4.2.8 | A1G_RS03365 | -
GDPmannose:mannan 1,4-beta-D-mannosyltransferase | GDP(2-) + 1,4-beta-D-Mannan ⇌ 1,4-beta-D-Mannan + GDP-alpha-D-mannose | intracellular | 2.4.1.- | A1G_RS02365 | -
GTP:alpha-D-mannose-1-phosphate guanylyltransferase | H(+) + GTP + alpha-D-mannose 1-phosphate(2-) ⇌ diphosphate(3-) + GDP-alpha-D-mannose | intracellular | 2.7.7.13 | A1G_RS09590 | -
R00887 | mannan + GDP-alpha-D-mannose ⇌ mannan + GDP(2-) | intracellular | 2.4.1.- | A1G_RS02365 | -
GDP:D-mannose-1-phosphate guanylyltransferase | H(+) + GDP-alpha-D-mannose + phosphate ⇌ H(+) + GDP(2-) + alpha-D-mannose 1-phosphate(2-) | intracellular | 2.7.7.22 | A1G_RS09590 | -

Genes: A1G_RS03365, A1G_RS02365, A1G_RS09590

Subsystem: Fructose and mannose metabolism